# Glyoxylate and dicarboxylate metabolism - Microbacterium aurantiacum
KEGG pathway mcw00630
Organism: Microbacterium aurantiacum (Prokaryotes > Bacteria > Actinomycetota > Microbacterium)
Projected from a reference pathway through KEGG orthologs, so not all of it need apply to this organism.
Only part of this genome's gene assignments is listed here.
Class: Metabolism > Carbohydrate metabolism

[Glyoxylate cycle (module M00012, complete in this genome)]
(1) Acetyl-CoA + Oxaloacetate <=> Citrate. Citrate + CoA <=> Acetyl-CoA + H2O + Oxaloacetate (R00351, EC 2.3.3.1, 2.3.3.5). Catalysed by citrate synthase: A8L33_12130; 2-methylcitrate synthase: A8L33_02165.
(2) Citrate <=> cis-Aconitate. Citrate <=> cis-Aconitate + H2O (R01325, EC 4.2.1.3). Catalysed by aconitate hydratase: acnA (A8L33_10395).
(3) cis-Aconitate <=> Isocitrate. Isocitrate <=> cis-Aconitate + H2O (R01900, EC 4.2.1.3). Catalysed by aconitate hydratase: acnA.
(4) Isocitrate => Glyoxylate. Isocitrate <=> Succinate + Glyoxylate (R00479, EC 4.1.3.1). Catalysed by isocitrate/methylisocitrate lyase: A8L33_00240.
(5) Acetyl-CoA + Glyoxylate <=> (S)-Malate. (S)-Malate + CoA <=> Acetyl-CoA + H2O + Glyoxylate (R00472, EC 2.3.3.9). Catalysed by malate synthase: A8L33_00235.
(6) (S)-Malate <=> Oxaloacetate. (S)-Malate + NAD+ <=> Oxaloacetate + NADH + H+ (R00342, EC 1.1.1.37). Catalysed by malate dehydrogenase: A8L33_04715.

[Further reactions]
- Acetyl-CoA => Acetoacetyl-CoA. 2 Acetyl-CoA <=> CoA + Acetoacetyl-CoA (R00238, EC 2.3.1.9). Catalysed by acetyl-CoA C-acetyltransferase: A8L33_11660.
- Propanoyl-CoA => (S)-Methylmalonyl-CoA. ATP + Propanoyl-CoA + HCO3- <=> ADP + Orthophosphate + (S)-Methylmalonyl-CoA (R01859, EC 6.4.1.3). Catalysed by acetyl-CoA/propionyl-CoA/long-chain acyl-CoA carboxylase, biotin carboxylase, biotin carboxyl carrier protein: A8L33_07300; propionyl-CoA/long-chain acyl-CoA carboxylase carboxyl transferase subunit: A8L33_07335.
- 2-Phosphoglycolate => Glycolate. 2-Phosphoglycolate + H2O <=> Glycolate + Orthophosphate (R01334, EC 3.1.3.18). Catalysed by phosphoglycolate phosphatase: A8L33_04070.
- Glycolate + Oxygen <=> Glyoxylate + Hydrogen peroxide (R00475, EC 1.1.3.15). Catalysed by glycolate dehydrogenase FAD-linked subunit: A8L33_06935.
- Hydrogen peroxide => Oxygen. 2 Hydrogen peroxide <=> Oxygen + 2 H2O (R00009, EC 1.11.1.6). Catalysed by catalase: A8L33_12295.
- Glycine => L-Serine. 5,10-Methylenetetrahydrofolate + Glycine + H2O <=> Tetrahydrofolate + L-Serine (R00945, EC 2.1.2.1). Catalysed by glycine hydroxymethyltransferase: A8L33_06950.
- Glycine => Ammonia. Glycine + Tetrahydrofolate + NAD+ <=> 5,10-Methylenetetrahydrofolate + Ammonia + CO2 + NADH + H+ (R01221, EC 1.4.1.27). Catalysed by glycine cleavage system P protein (glycine dehydrogenase): A8L33_12210; dihydrolipoyl dehydrogenase: A8L33_09035, A8L33_10495; glycine cleavage system T protein (aminomethyltransferase): A8L33_12220; glycine cleavage system H protein: A8L33_12215.
- 2-Oxoglutarate + Glyoxylate => 2-Hydroxy-3-oxoadipate. 2-Hydroxy-3-oxoadipate + CO2 <=> 2-Oxoglutarate + Glyoxylate (R00474, EC 2.2.1.5). Catalysed by multifunctional 2-oxoglutarate metabolism enzyme: kgd (A8L33_07710).
- Glycolate => Glyoxylate. Glycolate + Acceptor <=> Glyoxylate + Reduced acceptor (R00476, EC 1.1.99.14). Catalysed by glycolate dehydrogenase FAD-linked subunit: A8L33_06935.
- L-Glutamate => L-Glutamine. ATP + L-Glutamate + Ammonia <=> ADP + Orthophosphate + L-Glutamine (R00253, EC 6.3.1.2). Catalysed by glutamine synthetase: A8L33_10520, A8L33_10580.
- D-Glycerate => 2-Phospho-D-glycerate. D-Glycerate + ATP <=> 2-Phospho-D-glycerate + ADP (R08572, EC 2.7.1.165). Catalysed by glycerate 2-kinase: A8L33_01725.
- Acetate => Acetyl-CoA. ATP + Acetate + CoA <=> AMP + Diphosphate + Acetyl-CoA (R00235, EC 6.2.1.1). Catalysed by acetyl-CoA synthetase: A8L33_10125, A8L33_13785.
- 4-Hydroxy-2-oxoglutarate <=> Pyruvate + Glyoxylate (R00470, EC 4.1.3.42). Catalysed by 2-dehydro-3-deoxyphosphogluconate aldolase / (4S)-4-hydroxy-2-oxoglutarate aldolase: A8L33_12640.
- N-Formylderivatives => Formate. 10-Formyltetrahydrofolate + H2O <=> Formate + Tetrahydrofolate (R00944, EC 3.5.1.10). Catalysed by formyltetrahydrofolate deformylase: A8L33_02605.

[Modules complete in this genome]
- Glyoxylate cycle (M00012)
- Glycine cleavage system (M00621)
